Organism: Thermomonas haemolytica. Proteins placed by automatic annotation (unreviewed entries).

Member: UDP-glucose 4-epimerase (EC 5.1.3.2). Genes: EDC34_10255 (A0A4R3N974)
  UDP-alpha-D-glucose = UDP-alpha-D-galactose [RHEA:22168]

Pathway: galactose metabolism (carbohydrate metabolism) in Thermomonas haemolytica.
